Lipoprotein biosynthesis (signal peptide cleavage) in Paraprevotella xylaniphila YIT 11841

Class: Protein modification. Proteins placed by automatic annotation (unreviewed entries).

Other members. Genes: lspA (HMPREF9442_00627, F3QR30)
